Tricarboxylic acid cycle in Phycicoccus duodecadis

Class: Carbohydrate metabolism. Proteins placed by automatic annotation (unreviewed entries).

Sub-pathway: (S)-malate from fumarate
Step 1 of 1: fumarate hydratase (EC 4.2.1.2). Genes: fumC (ATL31_2653, A0A2N3YLT7)
  (S)-malate = fumarate + H2O [RHEA:12460]

Sub-pathway: isocitrate from oxaloacetate
Step 1 of 2: citrate synthase (unknown stereospecificity) (EC 2.3.3.16); citrate (Si)-synthase (EC 2.3.3.1). Genes: ATL31_0994 (A0A2N3YH75)
  oxaloacetate + acetyl-CoA + H2O = citrate + CoA + H(+) [RHEA:16845]
Step 2 of 2: aconitate hydratase (EC 4.2.1.3). Genes: ATL31_0340 (A0A2N3YFC1)
  citrate = D-threo-isocitrate [RHEA:10336]

Sub-pathway: succinyl-CoA from 2-oxoglutarate (dehydrogenase route)
Step 1 of 1: dihydrolipoyllysine-residue succinyltransferase (EC 2.3.1.61); oxoglutarate dehydrogenase (succinyl-transferring) (EC 1.2.4.2). Genes: ATL31_0868 (A0A2N3YGT8)
  N(6)-[(R)-dihydrolipoyl]-L-lysyl-[protein] + succinyl-CoA = N(6)-[(R)-S(8)-succinyldihydrolipoyl]-L-lysyl-[protein] + CoA [RHEA:15213]
  N(6)-[(R)-lipoyl]-L-lysyl-[protein] + 2-oxoglutarate + H(+) = N(6)-[(R)-S(8)-succinyldihydrolipoyl]-L-lysyl-[protein] + CO2 [RHEA:12188]

Sub-pathway: succinate from succinyl-CoA (ligase route)
Step 1 of 1: succinate--CoA ligase (ADP-forming) (EC 6.2.1.5); succinate--CoA ligase (GDP-forming) (EC 6.2.1.4). Genes: sucD (ATL31_2195, A0A2N3YKH6), sucC (ATL31_2196, A0A2N3YKH7)
  succinate + ATP + CoA = succinyl-CoA + ADP + phosphate [RHEA:17661]
  GTP + succinate + CoA = succinyl-CoA + GDP + phosphate [RHEA:22120]

Not placed at a step:
Other members. Genes: ATL31_1774 (A0A2N3YJB3), ATL31_2382 (A0A2N3YL09)
